Organism: Rattus norvegicus (translated from human by orthology)

Regulation collected from pathway and interaction resources:
1. Binding partners, no direction known: [this gene product] [HINT, Lit-BM-17; PMID 19329486, 20371771]; A6JLC6 [HINT, Lit-BM-17; PMID 19329486, 20371771]

Target: A0A0G2K8R5
Identifier: A0A0G2K8R5